Pathway: Monobactam biosynthesis - Sulfurimonas denitrificans
KEGG pathway tdn00261
Organism: Sulfurimonas denitrificans (Prokaryotes > Bacteria > Campylobacterota > Sulfurimonas)
Derived from the reference map by orthology, which does not show that the pathway is active here.
Class: Metabolism > Biosynthesis of other secondary metabolites

Monobactams are beta-lactam antibiotics containing a monocyclic beta-lactam nucleus, which is structurally different from penicillin and cephalosporin core structures with another fused ring. This diagram shows biosynthesis of nocardicin A, a naturally occurring monobactam, via the pentapeptide formed by condensation of L-4-hydroxyphenylglycine (L-pHPG), L-arginine and L-serine. Other naturally occurring monobactams are also shown but the biosynthetic pathway is not yet fully characterized. Sulfazecin and other 3-aminomonobactamic acid derivatives are derived from serine or threonine, and tabtoxinine-beta-lactam is a phytotoxin. Aztreonam, a synthetic monobactam originally isolated as SQ 26,180 from Chromobacterium violaceum, is the first clinically used monobactam.

Reactions:
  L-Aspartate => 4-Phospho-L-aspartate. ATP + L-Aspartate <=> ADP + 4-Phospho-L-aspartate (R00480, EC 2.7.2.4). Catalysed by aspartate kinase: Suden_1650.
  Sulfate => Adenylyl sulfate. ATP + Sulfate <=> Diphosphate + Adenylyl sulfate (R00529, EC 2.7.7.4). Catalysed by sulfate adenylyltransferase subunit 1: Suden_0158; sulfate adenylyltransferase subunit 2: Suden_0157; sulfate adenylyltransferase: Suden_1489.
  Pyruvate + L-Aspartate 4-semialdehyde => (2S,4S)-4-Hydroxy-2,3,4,5-tetrahydrodipicolinate. L-Aspartate 4-semialdehyde + Pyruvate <=> (2S,4S)-4-Hydroxy-2,3,4,5-tetrahydrodipicolinate + H2O (R10147, EC 4.3.3.7). Catalysed by 4-hydroxy-tetrahydrodipicolinate synthase: Suden_1226.
  (2S,4S)-4-Hydroxy-2,3,4,5-tetrahydrodipicolinate => 2,3,4,5-Tetrahydrodipicolinate. 2,3,4,5-Tetrahydrodipicolinate + NAD+ + H2O <=> (2S,4S)-4-Hydroxy-2,3,4,5-tetrahydrodipicolinate + NADH + H+ (R04198, EC 1.17.1.8). Catalysed by 4-hydroxy-tetrahydrodipicolinate reductase: Suden_1870.
  (2S,4S)-4-Hydroxy-2,3,4,5-tetrahydrodipicolinate => 2,3,4,5-Tetrahydrodipicolinate. 2,3,4,5-Tetrahydrodipicolinate + NADP+ + H2O <=> (2S,4S)-4-Hydroxy-2,3,4,5-tetrahydrodipicolinate + NADPH + H+ (R04199, EC 1.17.1.8). Catalysed by 4-hydroxy-tetrahydrodipicolinate reductase: Suden_1870.

Other genes on the map:
  Suden_0636: aspartate semialdehyde dehydrogenase [K00133; EC 1.2.1.11]
